Organism: Methylophaga frappieri. Proteins placed by automatic annotation (unreviewed entries).

Sub-pathway: GDP-alpha-D-mannose from alpha-D-mannose 1-phosphate (GTP route)
Step 1 of 1: mannose-1-phosphate guanylyltransferase (EC 2.7.7.13). Genes: Q7C_2288 (I1YKH9)
  alpha-D-mannose 1-phosphate + GTP + H(+) = GDP-alpha-D-mannose + diphosphate [RHEA:15229]

Pathway: GDP-alpha-D-mannose biosynthesis (nucleotide-sugar biosynthesis) in Methylophaga frappieri.
